AMP biosynthesis via salvage pathway in Vasconcelosia minhoensis LEGE 07310

Class: Purine metabolism. Proteins placed by automatic annotation (unreviewed entries).

Sub-pathway: AMP from ADP
Step 1 of 1: adenylate kinase (EC 2.7.4.3). Genes: adk (IQ241_10140, A0A8J7AX71)
  AMP + ATP = 2 ADP [RHEA:12973]

Sub-pathway: AMP from adenine
Step 1 of 1: adenine phosphoribosyltransferase (EC 2.4.2.7). Genes: apt (IQ241_14890, A0A8J7A9E0)
  AMP + diphosphate = 5-phospho-alpha-D-ribose 1-diphosphate + adenine [RHEA:16609]
